Novobiocin biosynthesis - Halomicrobium sp. LC1Hm
KEGG pathway hall00401
Organism: Halomicrobium sp. LC1Hm (Prokaryotes > Archaea > Methanobacteriota > Halomicrobium)
Genes are placed on KEGG's reference pathway by orthology. The organism may not use every step.
Class: Metabolism > Biosynthesis of other secondary metabolites

## Reactions
  L-Tyrosine <=> 3-(4-Hydroxyphenyl)pyruvate. L-Tyrosine + 2-Oxoglutarate <=> 3-(4-Hydroxyphenyl)pyruvate + L-Glutamate (R00734, EC 2.6.1.1, 2.6.1.9). Catalysed by aspartate aminotransferase: aspB (LC1Hm_1232), aspB2 (LC1Hm_2168), aspB3 (LC1Hm_2298); histidinol-phosphate aminotransferase: hisC (LC1Hm_1735).
  Prephenate => 3-(4-Hydroxyphenyl)pyruvate. Prephenate + NAD+ <=> 3-(4-Hydroxyphenyl)pyruvate + CO2 + NADH + H+ (R01728, EC 1.3.1.12). Catalysed by prephenate dehydrogenase: tyrA (LC1Hm_1462).
